EMBL GEMs Kozakia baliensis DSM 14400: Arginine and proline metabolism
Organism: Kozakia baliensis DSM 14400
33 reactions and 28 genes.
The model file names no subsystems; reactions are grouped by the subsystem or pathway that their identifiers have in BiGG, VMH, KEGG or MetaCyc, so a group may be only a fragment of its pathway.

- N2-Acetyl-L-ornithine + H2O -> Acetate + Ornithine in the cytosol. Acetylornithine deacetylase (EC 3.5.1.16), encoded by WP_070402592.1.
- Carbamoyl phosphate + Ornithine <-> L-Citrulline + H+ + Phosphate in the cytosol. Ornithine carbamoyltransferase (EC 2.1.3.3), encoded by WP_070403255.1.
- L-Aspartate + ATP + L-Citrulline -> AMP + N(omega)-(L-Arginino)succinate + H+ + Diphosphate in the cytosol. Argininosuccinate synthase (EC 6.3.4.5), encoded by WP_070402271.1.
- N(omega)-(L-Arginino)succinate <-> L-Arginine + Fumarate in the cytosol. Argininosuccinate lyase (EC 4.3.2.1), encoded by WP_070402222.1.
- H+ + Ornithine -> CO2 + Putrescine in the cytosol. Ornithine Decarboxylase (EC 4.1.1.17), encoded by WP_070401979.1.
- 2-Oxoglutarate + Putrescine -> 4-Aminobutanal + L-Glutamate in the cytosol. Putrescine Transaminase (EC 2.6.1.82), no gene assigned.
- 4-Aminobutanal + H2O + Nicotinamide adenine dinucleotide -> 4-Aminobutanoate + 2 H+ + Nicotinamide adenine dinucleotide - reduced in the cytosol. Aminobutyraldehyde dehydrogenase (EC 1.2.1.3), encoded by WP_070403652.1.
- 4-Aminobutanoate + 2-Oxoglutarate -> L-Glutamate + Succinic semialdehyde in the cytosol. 4-aminobutyrate transaminase (EC 2.6.1.19), encoded by WP_070403806.1.
- Acetyl-CoA + L-Glutamate -> N-Acetyl-L-glutamate + Coenzyme A + H+ in the cytosol. N-acetylglutamate synthase (EC 2.3.1.1), encoded by WP_070402054.1.
- N-Acetyl-L-glutamate + ATP -> N-Acetyl-L-glutamyl 5-phosphate + ADP in the cytosol. Acetylglutamate kinase (EC 2.7.2.8), encoded by WP_035979074.1.
- N-Acetyl-L-glutamate 5-semialdehyde + Nicotinamide adenine dinucleotide phosphate + Phosphate <-> N-Acetyl-L-glutamyl 5-phosphate + H+ + Nicotinamide adenine dinucleotide phosphate - reduced in the cytosol. N-acetyl-g-glutamyl-phosphate reductase (EC 1.2.1.38), encoded by WP_070403077.1.
- N2-Acetyl-L-ornithine + 2-Oxoglutarate <-> N-Acetyl-L-glutamate 5-semialdehyde + L-Glutamate in the cytosol. Acetylornithine transaminase (EC 2.6.1.11), encoded by WP_070403806.1.
- N-Acetyl-L-glutamate 5-semialdehyde + H2O -> Acetate + L-Glutamate 5-semialdehyde in the cytosol. N-acetylornithine deacetylase, encoded by WP_070402592.1.
- L-Glutamate 5-semialdehyde -> 1-Pyrroline-5-carboxylate + H+ + H2O in the cytosol. L-glutamate 5-semialdehyde dehydratase (spontaneous), spontaneous (no gene).
- 1-Pyrroline-5-carboxylate + 2 H2O + Nicotinamide adenine dinucleotide -> L-Glutamate + H+ + Nicotinamide adenine dinucleotide - reduced in the cytosol. 1-pyrroline-5-carboxylate dehydrogenase (EC 1.5.1.12), encoded by WP_070403424.1.
- ATP + L-Glutamate -> ADP + L-Glutamate 5-phosphate in the cytosol. Glutamate 5-kinase (EC 2.7.2.11), encoded by WP_070402793.1.
- L-Glutamate 5-phosphate + H+ + Nicotinamide adenine dinucleotide phosphate - reduced -> L-Glutamate 5-semialdehyde + Nicotinamide adenine dinucleotide phosphate + Phosphate in the cytosol. Glutamate-5-semialdehyde dehydrogenase (EC 1.2.1.41), encoded by WP_070403334.1.
- L-Glutamate 5-phosphate + H+ + Nicotinamide adenine dinucleotide - reduced -> L-Glutamate 5-semialdehyde + Nicotinamide adenine dinucleotide + Phosphate in the cytosol. Glutamate 5 semialdehyde dehydrogenase (EC 1.2.1.41), encoded by WP_070403334.1.
- L-Glutamate + 2-keto-4-methylthiobutyrate -> 2-Oxoglutarate + L-Methionine in the cytosol. 2-keto-4-methylthiobutyrate transamination (EC 2.6.1.5, 2.6.1.57), encoded by WP_070403012.1.
- 2-Oxoglutarate + Ornithine -> L-Glutamate + L-Glutamate 5-semialdehyde in the cytosol. Ornithine transaminase (EC 2.6.1.13), encoded by WP_070403806.1.
- 1-Pyrroline-5-carboxylate + 2 H+ + Nicotinamide adenine dinucleotide phosphate - reduced -> Nicotinamide adenine dinucleotide phosphate + L-Proline in the cytosol. Pyrroline-5-carboxylate reductase (EC 1.5.1.2), encoded by WP_070403340.1.
- Flavin adenine dinucleotide oxidized + L-Proline -> 1-Pyrroline-5-carboxylate + Flavin adenine dinucleotide reduced + H+ in the cytosol. Proline dehydrogenase (EC 1.5.99.8), encoded by WP_070403424.1.
- H+ + Nicotinamide adenine dinucleotide - reduced + Succinic semialdehyde <-> Gamma-hydroxybutyrate + Nicotinamide adenine dinucleotide in the cytosol. Gamma-hydroxybutyrate dehydrogenase (NADH) (EC 1.1.1.61), encoded by WP_070402094.1.
- H2O + Nicotinamide adenine dinucleotide + Succinic semialdehyde -> 2 H+ + Nicotinamide adenine dinucleotide - reduced + Succinate in the cytosol. Succinate-semialdehyde dehydrogenase (NAD) (EC 1.2.1.24), encoded by WP_070402037.1 or WP_070403458.1 or WP_070403981.1 or WP_083278398.1.
- H2O + Nicotinamide adenine dinucleotide phosphate + Succinic semialdehyde -> 2 H+ + Nicotinamide adenine dinucleotide phosphate - reduced + Succinate in the cytosol. Succinate-semialdehyde dehydrogenase (NADP) (EC 1.2.1.79), encoded by WP_070402037.1 or WP_070403458.1 or WP_070403981.1.
- S-Adenosylmethioninamine + Putrescine -> 5-Methylthioadenosine + H+ + Spermidine in the cytosol. Spermidine synthase (EC 2.5.1.16), encoded by WP_070403415.1.
- 5-Methylthioadenosine + Phosphate -> Adenine + 5-Methylthio-5-deoxy-D-ribose 1-phosphate in the cytosol. 5  methylthioadenosine phosphorylase (EC 2.4.2.28), encoded by WP_070402155.1.
- 5-Methylthio-5-deoxy-D-ribose 1-phosphate <-> 5-Methylthio-5-deoxy-D-ribulose 1-phosphate in the cytosol. 5-methylthioribose-1-phosphate isomerase (EC 5.3.1.23), encoded by WP_070402460.1 or WP_070403167.1.
- 5-Methylthio-5-deoxy-D-ribulose 1-phosphate -> H2O + 2,3-diketo-5-methylthio-1-phosphopentane in the cytosol. 5-Methylthio-5-deoxy-D-ribulose 1-phosphate dehydratase (EC 4.2.1.109), encoded by WP_070403252.1.
- H2O + O2 + 2,3-diketo-5-methylthio-1-phosphopentane -> Formate + 2 H+ + Phosphate + 2-keto-4-methylthiobutyrate in the cytosol. 2,3-diketo-5-methylthio-1-phosphopentane degradation reaction, no gene assigned.
- S-Adenosyl-L-methionine + H+ -> S-Adenosylmethioninamine + CO2 in the cytosol. Adenosylmethionine decarboxylase (EC 4.1.1.50), encoded by WP_029604028.1.
- 2 ATP + L-Glutamine + H2O + Bicarbonate -> 2 ADP + Carbamoyl phosphate + L-Glutamate + 2 H+ + Phosphate in the cytosol. Carbamoyl-phosphate synthase (glutamine-hydrolysing) (EC 6.3.5.5), encoded by WP_070402022.1 or WP_070402023.1 or (WP_070402022.1 and WP_070402023.1).
- 5-Methylthio-D-ribose + ATP -> ADP + H+ + 5-Methylthio-5-deoxy-D-ribose 1-phosphate in the cytosol. 5-methylthioribose kinase (EC 2.7.1.100), encoded by WP_070402460.1.

Genes: WP_070403806.1, WP_070403652.1, WP_035979074.1, WP_070402054.1, WP_070402592.1, WP_029604028.1, WP_070403077.1, WP_070402222.1, WP_070402271.1, WP_070402022.1, WP_070402023.1, WP_070403334.1, WP_070402094.1, WP_070402793.1, WP_070403252.1, WP_070402155.1, WP_070402460.1, WP_070403167.1, WP_070403255.1, WP_070401979.1, WP_070403424.1, WP_070403340.1, WP_070403415.1, WP_070402037.1, WP_070403458.1, WP_070403981.1, WP_083278398.1, WP_070403012.1